A KEGG organism pathway
Organism: Pseudolactococcus paracarnosus (Prokaryotes > Bacteria > Bacilli > Pseudolactococcus)
Genes are placed on KEGG's reference pathway by orthology. The organism may not use every step.

Genes:
  BHS01_02570: phosphopyruvate hydratase [K01689; EC 4.2.1.11]
  BHS01_03570: ribonuclease R [K12573; EC 3.1.13.1]
  BHS01_08945: ATP-dependent RNA helicase [K05592; EC 5.6.2.7]
  BHS01_09640: RNA helicase [K05592; EC 5.6.2.7]
  BHS01_04140: ATP-dependent DNA helicase RecQ [K03654; EC 5.6.2.4]
  BHS01_02385: ribonuclease Y [K18682; EC 3.1.-.-]
  BHS01_02760: ribonuclease J [K12574; EC 3.1.-.-]
  BHS01_06340: RNase J family beta-CASP ribonuclease [K12574; EC 3.1.-.-]
  BHS01_05055: 6-phosphofructokinase [K00850; EC 2.7.1.11]
  BHS01_07310: molecular chaperone DnaK [K04043]
  BHS01_10115: chaperonin GroL [K04077; EC 5.6.1.7]

Name of this pathway: RNA degradation - Pseudolactococcus paracarnosus
KEGG pathway lpaa03018
Class: Genetic Information Processing > Folding, sorting and degradation
